Sme2.5_03951.1_g00001.1 targets (part 2 of 2)
Solanum melongena, PlantRegMap

Method: promoter scan with the factor's binding motif, no further support

Genes with the motif in their promoter, continued:
Sme2.5_03753.1_g00007.1, Sme2.5_03768.1_g00005.1, Sme2.5_03768.1_g00006.1, Sme2.5_03773.1_g00005.1, Sme2.5_03785.1_g00001.1, Sme2.5_03788.1_g00004.1, Sme2.5_03798.1_g00002.1, Sme2.5_03827.1_g00002.1, Sme2.5_03838.1_g00004.1, Sme2.5_03842.1_g00004.1, Sme2.5_03842.1_g00005.1, Sme2.5_03843.1_g00006.1, Sme2.5_03870.1_g00002.1, Sme2.5_03877.1_g00007.1, Sme2.5_03882.1_g00003.1, Sme2.5_03935.1_g00004.1, Sme2.5_03955.1_g00001.1, Sme2.5_03955.1_g00002.1, Sme2.5_03959.1_g00005.1, Sme2.5_03995.1_g00001.1, Sme2.5_03997.1_g00003.1, Sme2.5_03997.1_g00008.1, Sme2.5_04011.1_g00001.1, Sme2.5_04043.1_g00003.1, Sme2.5_04048.1_g00006.1,
Sme2.5_04054.1_g00007.1, Sme2.5_04068.1_g00003.1, Sme2.5_04071.1_g00006.1, Sme2.5_04081.1_g00001.1, Sme2.5_04081.1_g00002.1, Sme2.5_04084.1_g00001.1, Sme2.5_04084.1_g00004.1, Sme2.5_04084.1_g00005.1, Sme2.5_04084.1_g00006.1, Sme2.5_04099.1_g00006.1, Sme2.5_04112.1_g00004.1, Sme2.5_04116.1_g00005.1, Sme2.5_04120.1_g00002.1, Sme2.5_04125.1_g00001.1, Sme2.5_04148.1_g00002.1, Sme2.5_04204.1_g00007.1, Sme2.5_04218.1_g00008.1, Sme2.5_04231.1_g00004.1, Sme2.5_04231.1_g00005.1, Sme2.5_04251.1_g00007.1, Sme2.5_04258.1_g00001.1, Sme2.5_04287.1_g00006.1, Sme2.5_04291.1_g00007.1, Sme2.5_04292.1_g00002.1, Sme2.5_04306.1_g00006.1,
Sme2.5_04309.1_g00003.1, Sme2.5_04329.1_g00003.1, Sme2.5_04333.1_g00006.1, Sme2.5_04346.1_g00006.1, Sme2.5_04360.1_g00004.1, Sme2.5_04370.1_g00002.1, Sme2.5_04391.1_g00005.1, Sme2.5_04395.1_g00002.1, Sme2.5_04396.1_g00004.1, Sme2.5_04405.1_g00001.1, Sme2.5_04442.1_g00006.1, Sme2.5_04459.1_g00002.1, Sme2.5_04522.1_g00005.1, Sme2.5_04527.1_g00003.1, Sme2.5_04531.1_g00003.1, Sme2.5_04532.1_g00003.1, Sme2.5_04543.1_g00002.1, Sme2.5_04547.1_g00003.1, Sme2.5_04548.1_g00002.1, Sme2.5_04567.1_g00001.1, Sme2.5_04579.1_g00001.1, Sme2.5_04615.1_g00004.1, Sme2.5_04620.1_g00006.1, Sme2.5_04627.1_g00001.1, Sme2.5_04627.1_g00002.1,
Sme2.5_04648.1_g00001.1, Sme2.5_04655.1_g00008.1, Sme2.5_04673.1_g00001.1, Sme2.5_04709.1_g00007.1, Sme2.5_04723.1_g00004.1, Sme2.5_04730.1_g00005.1, Sme2.5_04732.1_g00004.1, Sme2.5_04734.1_g00001.1, Sme2.5_04735.1_g00002.1, Sme2.5_04736.1_g00003.1, Sme2.5_04754.1_g00001.1, Sme2.5_04759.1_g00012.1, Sme2.5_04774.1_g00001.1, Sme2.5_04777.1_g00002.1, Sme2.5_04794.1_g00005.1, Sme2.5_04795.1_g00001.1, Sme2.5_04796.1_g00004.1, Sme2.5_04806.1_g00003.1, Sme2.5_04810.1_g00004.1, Sme2.5_04816.1_g00009.1, Sme2.5_04826.1_g00001.1, Sme2.5_04826.1_g00003.1, Sme2.5_04829.1_g00004.1, Sme2.5_04830.1_g00005.1, Sme2.5_04839.1_g00005.1,
Sme2.5_04862.1_g00006.1, Sme2.5_04873.1_g00003.1, Sme2.5_04898.1_g00003.1, Sme2.5_04901.1_g00005.1, Sme2.5_04912.1_g00004.1, Sme2.5_04912.1_g00007.1, Sme2.5_04936.1_g00001.1, Sme2.5_04958.1_g00003.1, Sme2.5_05062.1_g00006.1, Sme2.5_05083.1_g00004.1, Sme2.5_05089.1_g00006.1, Sme2.5_05095.1_g00002.1, Sme2.5_05095.1_g00003.1, Sme2.5_05103.1_g00004.1, Sme2.5_05111.1_g00004.1, Sme2.5_05139.1_g00004.1, Sme2.5_05144.1_g00004.1, Sme2.5_05197.1_g00003.1, Sme2.5_05210.1_g00002.1, Sme2.5_05214.1_g00003.1, Sme2.5_05214.1_g00004.1, Sme2.5_05240.1_g00005.1, Sme2.5_05247.1_g00010.1, Sme2.5_05252.1_g00002.1, Sme2.5_05262.1_g00006.1,
Sme2.5_05266.1_g00002.1, Sme2.5_05269.1_g00006.1, Sme2.5_05292.1_g00001.1, Sme2.5_05293.1_g00002.1, Sme2.5_05294.1_g00001.1, Sme2.5_05299.1_g00005.1, Sme2.5_05308.1_g00002.1, Sme2.5_05316.1_g00007.1, Sme2.5_05323.1_g00001.1, Sme2.5_05376.1_g00002.1, Sme2.5_05376.1_g00010.1, Sme2.5_05379.1_g00004.1, Sme2.5_05388.1_g00001.1, Sme2.5_05391.1_g00001.1, Sme2.5_05409.1_g00001.1, Sme2.5_05423.1_g00004.1, Sme2.5_05440.1_g00005.1, Sme2.5_05444.1_g00005.1, Sme2.5_05444.1_g00006.1, Sme2.5_05447.1_g00004.1, Sme2.5_05447.1_g00005.1, Sme2.5_05447.1_g00006.1, Sme2.5_05467.1_g00003.1, Sme2.5_05469.1_g00007.1, Sme2.5_05481.1_g00002.1,
Sme2.5_05502.1_g00002.1, Sme2.5_05502.1_g00003.1, Sme2.5_05572.1_g00002.1, Sme2.5_05574.1_g00005.1, Sme2.5_05592.1_g00004.1, Sme2.5_05593.1_g00001.1, Sme2.5_05594.1_g00002.1, Sme2.5_05594.1_g00003.1, Sme2.5_05602.1_g00002.1, Sme2.5_05614.1_g00001.1, Sme2.5_05627.1_g00002.1, Sme2.5_05640.1_g00003.1, Sme2.5_05651.1_g00002.1, Sme2.5_05656.1_g00003.1, Sme2.5_05701.1_g00003.1, Sme2.5_05701.1_g00004.1, Sme2.5_05704.1_g00001.1, Sme2.5_05722.1_g00005.1, Sme2.5_05742.1_g00001.1, Sme2.5_05784.1_g00006.1, Sme2.5_05791.1_g00004.1, Sme2.5_05791.1_g00005.1, Sme2.5_05793.1_g00005.1, Sme2.5_05801.1_g00001.1, Sme2.5_05807.1_g00002.1,
Sme2.5_05807.1_g00005.1, Sme2.5_05808.1_g00002.1, Sme2.5_05841.1_g00001.1, Sme2.5_05845.1_g00005.1, Sme2.5_05858.1_g00003.1, Sme2.5_05878.1_g00002.1, Sme2.5_05896.1_g00002.1, Sme2.5_05899.1_g00004.1, Sme2.5_05912.1_g00004.1, Sme2.5_05926.1_g00005.1, Sme2.5_05934.1_g00003.1, Sme2.5_05937.1_g00001.1, Sme2.5_05937.1_g00003.1, Sme2.5_05946.1_g00006.1, Sme2.5_05962.1_g00002.1, Sme2.5_05974.1_g00002.1, Sme2.5_05984.1_g00003.1, Sme2.5_06002.1_g00003.1, Sme2.5_06032.1_g00002.1, Sme2.5_06081.1_g00002.1, Sme2.5_06117.1_g00002.1, Sme2.5_06153.1_g00003.1, Sme2.5_06185.1_g00004.1, Sme2.5_06196.1_g00003.1, Sme2.5_06252.1_g00001.1,
Sme2.5_06260.1_g00001.1, Sme2.5_06293.1_g00008.1, Sme2.5_06310.1_g00006.1, Sme2.5_06311.1_g00002.1, Sme2.5_06345.1_g00002.1, Sme2.5_06347.1_g00002.1, Sme2.5_06361.1_g00003.1, Sme2.5_06367.1_g00001.1, Sme2.5_06385.1_g00006.1, Sme2.5_06389.1_g00004.1, Sme2.5_06407.1_g00006.1, Sme2.5_06420.1_g00001.1, Sme2.5_06433.1_g00001.1, Sme2.5_06433.1_g00007.1, Sme2.5_06435.1_g00003.1, Sme2.5_06449.1_g00002.1, Sme2.5_06455.1_g00003.1, Sme2.5_06461.1_g00002.1, Sme2.5_06480.1_g00002.1, Sme2.5_06507.1_g00005.1, Sme2.5_06529.1_g00001.1, Sme2.5_06540.1_g00005.1, Sme2.5_06541.1_g00003.1, Sme2.5_06567.1_g00003.1, Sme2.5_06579.1_g00001.1,
Sme2.5_06585.1_g00001.1, Sme2.5_06599.1_g00002.1, Sme2.5_06606.1_g00001.1, Sme2.5_06607.1_g00001.1, Sme2.5_06630.1_g00005.1, Sme2.5_06630.1_g00008.1, Sme2.5_06633.1_g00004.1, Sme2.5_06660.1_g00003.1, Sme2.5_06660.1_g00004.1, Sme2.5_06684.1_g00002.1, Sme2.5_06694.1_g00002.1, Sme2.5_06742.1_g00002.1, Sme2.5_06756.1_g00007.1, Sme2.5_06799.1_g00002.1, Sme2.5_06808.1_g00002.1, Sme2.5_06823.1_g00002.1, Sme2.5_06858.1_g00001.1, Sme2.5_06860.1_g00003.1, Sme2.5_06862.1_g00003.1, Sme2.5_06874.1_g00005.1, Sme2.5_06886.1_g00001.1, Sme2.5_06895.1_g00001.1, Sme2.5_06897.1_g00004.1, Sme2.5_06900.1_g00002.1, Sme2.5_06927.1_g00006.1,
Sme2.5_06929.1_g00001.1, Sme2.5_06930.1_g00001.1, Sme2.5_06968.1_g00003.1, Sme2.5_06968.1_g00004.1, Sme2.5_06995.1_g00001.1, Sme2.5_06995.1_g00002.1, Sme2.5_07009.1_g00001.1, Sme2.5_07009.1_g00002.1, Sme2.5_07018.1_g00011.1, Sme2.5_07036.1_g00001.1, Sme2.5_07041.1_g00002.1, Sme2.5_07055.1_g00014.1, Sme2.5_07057.1_g00004.1, Sme2.5_07100.1_g00001.1, Sme2.5_07100.1_g00004.1, Sme2.5_07100.1_g00005.1, Sme2.5_07111.1_g00002.1, Sme2.5_07116.1_g00002.1, Sme2.5_07134.1_g00001.1, Sme2.5_07216.1_g00004.1, Sme2.5_07252.1_g00001.1, Sme2.5_07256.1_g00001.1, Sme2.5_07296.1_g00002.1, Sme2.5_07309.1_g00005.1, Sme2.5_07319.1_g00003.1,
Sme2.5_07355.1_g00001.1, Sme2.5_07370.1_g00002.1, Sme2.5_07394.1_g00002.1, Sme2.5_07406.1_g00002.1, Sme2.5_07408.1_g00003.1, Sme2.5_07422.1_g00002.1, Sme2.5_07437.1_g00003.1, Sme2.5_07463.1_g00005.1, Sme2.5_07510.1_g00002.1, Sme2.5_07558.1_g00002.1, Sme2.5_07578.1_g00001.1, Sme2.5_07580.1_g00001.1, Sme2.5_07580.1_g00002.1, Sme2.5_07581.1_g00001.1, Sme2.5_07592.1_g00004.1, Sme2.5_07594.1_g00003.1, Sme2.5_07643.1_g00003.1, Sme2.5_07658.1_g00001.1, Sme2.5_07672.1_g00001.1, Sme2.5_07677.1_g00001.1, Sme2.5_07677.1_g00005.1, Sme2.5_07677.1_g00006.1, Sme2.5_07684.1_g00004.1, Sme2.5_07712.1_g00002.1, Sme2.5_07741.1_g00005.1,
Sme2.5_07802.1_g00001.1, Sme2.5_07813.1_g00003.1, Sme2.5_07834.1_g00002.1, Sme2.5_07869.1_g00004.1, Sme2.5_07913.1_g00002.1, Sme2.5_07925.1_g00004.1, Sme2.5_07926.1_g00002.1, Sme2.5_07926.1_g00003.1, Sme2.5_07959.1_g00001.1, Sme2.5_08011.1_g00002.1, Sme2.5_08014.1_g00002.1, Sme2.5_08022.1_g00003.1, Sme2.5_08030.1_g00003.1, Sme2.5_08046.1_g00002.1, Sme2.5_08058.1_g00006.1, Sme2.5_08073.1_g00002.1, Sme2.5_08089.1_g00002.1, Sme2.5_08108.1_g00004.1, Sme2.5_08132.1_g00003.1, Sme2.5_08135.1_g00003.1, Sme2.5_08179.1_g00001.1, Sme2.5_08181.1_g00004.1, Sme2.5_08196.1_g00003.1, Sme2.5_08196.1_g00004.1, Sme2.5_08243.1_g00003.1,
Sme2.5_08253.1_g00003.1, Sme2.5_08264.1_g00001.1, Sme2.5_08267.1_g00002.1, Sme2.5_08299.1_g00004.1, Sme2.5_08368.1_g00003.1, Sme2.5_08392.1_g00004.1, Sme2.5_08401.1_g00001.1, Sme2.5_08431.1_g00002.1, Sme2.5_08456.1_g00003.1, Sme2.5_08511.1_g00004.1, Sme2.5_08532.1_g00001.1, Sme2.5_08564.1_g00001.1, Sme2.5_08564.1_g00003.1, Sme2.5_08571.1_g00003.1, Sme2.5_08607.1_g00001.1, Sme2.5_08654.1_g00002.1, Sme2.5_08664.1_g00001.1, Sme2.5_08713.1_g00001.1, Sme2.5_08713.1_g00006.1, Sme2.5_08713.1_g00007.1, Sme2.5_08739.1_g00002.1, Sme2.5_08739.1_g00003.1, Sme2.5_08746.1_g00001.1, Sme2.5_08786.1_g00001.1, Sme2.5_08786.1_g00002.1,
Sme2.5_08796.1_g00001.1, Sme2.5_08796.1_g00002.1, Sme2.5_08802.1_g00001.1, Sme2.5_08824.1_g00002.1, Sme2.5_08828.1_g00002.1, Sme2.5_08831.1_g00002.1, Sme2.5_08894.1_g00004.1, Sme2.5_08958.1_g00001.1, Sme2.5_08964.1_g00001.1, Sme2.5_08973.1_g00005.1, Sme2.5_08974.1_g00003.1, Sme2.5_09010.1_g00001.1, Sme2.5_09020.1_g00003.1, Sme2.5_09027.1_g00001.1, Sme2.5_09063.1_g00001.1, Sme2.5_09075.1_g00004.1, Sme2.5_09084.1_g00001.1, Sme2.5_09105.1_g00004.1, Sme2.5_09142.1_g00001.1, Sme2.5_09146.1_g00003.1, Sme2.5_09146.1_g00004.1, Sme2.5_09177.1_g00003.1, Sme2.5_09206.1_g00003.1, Sme2.5_09206.1_g00004.1, Sme2.5_09221.1_g00002.1,
Sme2.5_09235.1_g00003.1, Sme2.5_09245.1_g00001.1, Sme2.5_09253.1_g00001.1, Sme2.5_09253.1_g00002.1, Sme2.5_09253.1_g00003.1, Sme2.5_09308.1_g00004.1, Sme2.5_09343.1_g00003.1, Sme2.5_09358.1_g00003.1, Sme2.5_09421.1_g00002.1, Sme2.5_09433.1_g00001.1, Sme2.5_09455.1_g00002.1, Sme2.5_09484.1_g00005.1, Sme2.5_09497.1_g00003.1, Sme2.5_09497.1_g00006.1, Sme2.5_09516.1_g00003.1, Sme2.5_09527.1_g00003.1, Sme2.5_09530.1_g00003.1, Sme2.5_09539.1_g00003.1, Sme2.5_09578.1_g00001.1, Sme2.5_09582.1_g00003.1, Sme2.5_09630.1_g00001.1, Sme2.5_09630.1_g00002.1, Sme2.5_09638.1_g00002.1, Sme2.5_09662.1_g00008.1, Sme2.5_09694.1_g00001.1,
Sme2.5_09709.1_g00002.1, Sme2.5_09733.1_g00001.1, Sme2.5_09743.1_g00004.1, Sme2.5_09762.1_g00003.1, Sme2.5_09772.1_g00002.1, Sme2.5_09773.1_g00003.1, Sme2.5_09774.1_g00002.1, Sme2.5_09775.1_g00002.1, Sme2.5_09815.1_g00001.1, Sme2.5_09820.1_g00002.1, Sme2.5_09833.1_g00002.1, Sme2.5_09898.1_g00002.1, Sme2.5_09901.1_g00003.1, Sme2.5_09942.1_g00001.1, Sme2.5_09942.1_g00002.1, Sme2.5_09944.1_g00001.1, Sme2.5_09954.1_g00002.1, Sme2.5_09983.1_g00002.1, Sme2.5_10058.1_g00001.1, Sme2.5_10061.1_g00001.1, Sme2.5_10069.1_g00004.1, Sme2.5_10087.1_g00001.1, Sme2.5_10087.1_g00002.1, Sme2.5_10131.1_g00002.1, Sme2.5_10140.1_g00003.1,
Sme2.5_10175.1_g00001.1, Sme2.5_10198.1_g00001.1, Sme2.5_10216.1_g00001.1, Sme2.5_10268.1_g00001.1, Sme2.5_10312.1_g00001.1, Sme2.5_10352.1_g00005.1, Sme2.5_10363.1_g00001.1, Sme2.5_10363.1_g00002.1, Sme2.5_10386.1_g00004.1, Sme2.5_10391.1_g00002.1, Sme2.5_10393.1_g00003.1, Sme2.5_10393.1_g00004.1, Sme2.5_10402.1_g00007.1, Sme2.5_10404.1_g00002.1, Sme2.5_10428.1_g00004.1, Sme2.5_10430.1_g00001.1, Sme2.5_10510.1_g00003.1, Sme2.5_10512.1_g00002.1, Sme2.5_10541.1_g00002.1, Sme2.5_10564.1_g00002.1, Sme2.5_10564.1_g00003.1, Sme2.5_10599.1_g00001.1, Sme2.5_10623.1_g00001.1, Sme2.5_10624.1_g00002.1, Sme2.5_10632.1_g00001.1,
Sme2.5_10654.1_g00002.1, Sme2.5_10672.1_g00001.1, Sme2.5_10826.1_g00004.1, Sme2.5_10842.1_g00001.1, Sme2.5_10857.1_g00003.1, Sme2.5_10857.1_g00004.1, Sme2.5_10879.1_g00002.1, Sme2.5_10903.1_g00003.1, Sme2.5_10916.1_g00001.1, Sme2.5_10934.1_g00003.1, Sme2.5_10959.1_g00002.1, Sme2.5_10964.1_g00001.1, Sme2.5_11028.1_g00001.1, Sme2.5_11068.1_g00001.1, Sme2.5_11071.1_g00001.1, Sme2.5_11087.1_g00004.1, Sme2.5_11090.1_g00001.1, Sme2.5_11101.1_g00002.1, Sme2.5_11192.1_g00001.1, Sme2.5_11202.1_g00001.1, Sme2.5_11213.1_g00002.1, Sme2.5_11213.1_g00003.1, Sme2.5_11259.1_g00001.1, Sme2.5_11270.1_g00001.1, Sme2.5_11325.1_g00001.1,
Sme2.5_11335.1_g00001.1, Sme2.5_11379.1_g00006.1, Sme2.5_11383.1_g00002.1, Sme2.5_11398.1_g00001.1, Sme2.5_11490.1_g00001.1, Sme2.5_11491.1_g00001.1, Sme2.5_11519.1_g00001.1, Sme2.5_11519.1_g00002.1, Sme2.5_11577.1_g00001.1, Sme2.5_11598.1_g00002.1, Sme2.5_11600.1_g00001.1, Sme2.5_11600.1_g00002.1, Sme2.5_11603.1_g00002.1, Sme2.5_11620.1_g00002.1, Sme2.5_11715.1_g00001.1, Sme2.5_11732.1_g00001.1, Sme2.5_11758.1_g00001.1, Sme2.5_11886.1_g00002.1, Sme2.5_11911.1_g00002.1, Sme2.5_11927.1_g00002.1, Sme2.5_11932.1_g00003.1, Sme2.5_11932.1_g00004.1, Sme2.5_11957.1_g00004.1, Sme2.5_11970.1_g00002.1, Sme2.5_11981.1_g00001.1,
Sme2.5_11995.1_g00001.1, Sme2.5_11996.1_g00002.1, Sme2.5_12029.1_g00001.1, Sme2.5_12068.1_g00001.1, Sme2.5_12068.1_g00002.1, Sme2.5_12078.1_g00001.1, Sme2.5_12086.1_g00001.1, Sme2.5_12095.1_g00002.1, Sme2.5_12123.1_g00002.1, Sme2.5_12126.1_g00003.1, Sme2.5_12140.1_g00002.1, Sme2.5_12174.1_g00002.1, Sme2.5_12188.1_g00002.1, Sme2.5_12245.1_g00001.1, Sme2.5_12245.1_g00002.1, Sme2.5_12297.1_g00001.1, Sme2.5_12340.1_g00001.1, Sme2.5_12345.1_g00001.1, Sme2.5_12365.1_g00004.1, Sme2.5_12366.1_g00001.1, Sme2.5_12397.1_g00001.1, Sme2.5_12459.1_g00001.1, Sme2.5_12479.1_g00003.1, Sme2.5_12490.1_g00001.1, Sme2.5_12519.1_g00003.1,
Sme2.5_12551.1_g00002.1, Sme2.5_12574.1_g00002.1, Sme2.5_12596.1_g00001.1, Sme2.5_12621.1_g00001.1, Sme2.5_12635.1_g00003.1, Sme2.5_12699.1_g00003.1, Sme2.5_12699.1_g00004.1, Sme2.5_12748.1_g00001.1, Sme2.5_12753.1_g00001.1, Sme2.5_12753.1_g00002.1, Sme2.5_12810.1_g00002.1, Sme2.5_12844.1_g00002.1, Sme2.5_12847.1_g00002.1, Sme2.5_12894.1_g00001.1, Sme2.5_12915.1_g00002.1, Sme2.5_12917.1_g00003.1, Sme2.5_12966.1_g00001.1, Sme2.5_12966.1_g00002.1, Sme2.5_12968.1_g00002.1, Sme2.5_12990.1_g00001.1, Sme2.5_12996.1_g00001.1, Sme2.5_13005.1_g00001.1, Sme2.5_13041.1_g00002.1, Sme2.5_13112.1_g00002.1, Sme2.5_13144.1_g00001.1,
Sme2.5_13156.1_g00003.1, Sme2.5_13229.1_g00001.1, Sme2.5_13252.1_g00002.1, Sme2.5_13273.1_g00001.1, Sme2.5_13287.1_g00002.1, Sme2.5_13287.1_g00003.1, Sme2.5_13314.1_g00001.1, Sme2.5_13361.1_g00001.1, Sme2.5_13371.1_g00001.1, Sme2.5_13421.1_g00001.1, Sme2.5_13504.1_g00002.1, Sme2.5_13512.1_g00001.1, Sme2.5_13597.1_g00001.1, Sme2.5_13638.1_g00001.1, Sme2.5_13790.1_g00003.1, Sme2.5_13831.1_g00002.1, Sme2.5_13856.1_g00002.1, Sme2.5_13874.1_g00002.1, Sme2.5_13886.1_g00001.1, Sme2.5_13905.1_g00001.1, Sme2.5_13920.1_g00001.1, Sme2.5_13946.1_g00002.1, Sme2.5_13987.1_g00003.1, Sme2.5_13987.1_g00004.1, Sme2.5_14035.1_g00001.1,
Sme2.5_14042.1_g00002.1, Sme2.5_14047.1_g00002.1, Sme2.5_14127.1_g00001.1, Sme2.5_14131.1_g00001.1, Sme2.5_14211.1_g00002.1, Sme2.5_14226.1_g00002.1, Sme2.5_14352.1_g00001.1, Sme2.5_14501.1_g00002.1, Sme2.5_14504.1_g00002.1, Sme2.5_14507.1_g00002.1, Sme2.5_14517.1_g00001.1, Sme2.5_14593.1_g00001.1, Sme2.5_14652.1_g00002.1, Sme2.5_14803.1_g00001.1, Sme2.5_14807.1_g00003.1, Sme2.5_14817.1_g00001.1, Sme2.5_14902.1_g00002.1, Sme2.5_14936.1_g00001.1, Sme2.5_14938.1_g00001.1, Sme2.5_14953.1_g00004.1, Sme2.5_15076.1_g00001.1, Sme2.5_15076.1_g00002.1, Sme2.5_15278.1_g00002.1, Sme2.5_15331.1_g00001.1, Sme2.5_15360.1_g00002.1,
Sme2.5_15360.1_g00003.1, Sme2.5_15516.1_g00002.1, Sme2.5_15617.1_g00001.1, Sme2.5_15653.1_g00001.1, Sme2.5_15670.1_g00002.1, Sme2.5_15732.1_g00001.1, Sme2.5_15755.1_g00001.1, Sme2.5_15805.1_g00002.1, Sme2.5_15808.1_g00001.1, Sme2.5_15810.1_g00002.1, Sme2.5_15897.1_g00001.1, Sme2.5_15970.1_g00001.1, Sme2.5_16018.1_g00001.1, Sme2.5_16018.1_g00002.1, Sme2.5_16102.1_g00002.1, Sme2.5_16118.1_g00003.1, Sme2.5_16150.1_g00004.1, Sme2.5_16177.1_g00001.1, Sme2.5_16330.1_g00001.1, Sme2.5_16330.1_g00002.1, Sme2.5_16362.1_g00001.1, Sme2.5_16363.1_g00002.1, Sme2.5_16467.1_g00001.1, Sme2.5_16526.1_g00002.1, Sme2.5_16566.1_g00002.1,
Sme2.5_16581.1_g00001.1, Sme2.5_16581.1_g00002.1, Sme2.5_16689.1_g00001.1, Sme2.5_16735.1_g00001.1, Sme2.5_16790.1_g00001.1, Sme2.5_16790.1_g00002.1, Sme2.5_16828.1_g00001.1, Sme2.5_16844.1_g00001.1, Sme2.5_16891.1_g00001.1, Sme2.5_16897.1_g00001.1, Sme2.5_17065.1_g00001.1, Sme2.5_17080.1_g00001.1, Sme2.5_17136.1_g00001.1, Sme2.5_17137.1_g00001.1, Sme2.5_17137.1_g00002.1, Sme2.5_17139.1_g00001.1, Sme2.5_17211.1_g00001.1, Sme2.5_17228.1_g00001.1, Sme2.5_17229.1_g00002.1, Sme2.5_17233.1_g00001.1, Sme2.5_17415.1_g00001.1, Sme2.5_17446.1_g00001.1, Sme2.5_17460.1_g00001.1, Sme2.5_17471.1_g00002.1, Sme2.5_17549.1_g00001.1,
Sme2.5_17640.1_g00001.1, Sme2.5_17740.1_g00001.1, Sme2.5_17749.1_g00001.1, Sme2.5_17849.1_g00001.1, Sme2.5_17853.1_g00001.1, Sme2.5_17932.1_g00001.1, Sme2.5_17962.1_g00001.1, Sme2.5_18138.1_g00001.1, Sme2.5_18223.1_g00001.1, Sme2.5_18272.1_g00001.1, Sme2.5_18331.1_g00002.1, Sme2.5_18338.1_g00003.1, Sme2.5_18338.1_g00004.1, Sme2.5_18397.1_g00001.1, Sme2.5_18568.1_g00002.1, Sme2.5_18597.1_g00001.1, Sme2.5_18651.1_g00001.1, Sme2.5_18801.1_g00001.1, Sme2.5_18847.1_g00002.1, Sme2.5_18878.1_g00002.1, Sme2.5_18940.1_g00002.1, Sme2.5_18959.1_g00002.1, Sme2.5_19095.1_g00001.1, Sme2.5_19109.1_g00001.1, Sme2.5_19172.1_g00001.1,
Sme2.5_19472.1_g00001.1, Sme2.5_19574.1_g00001.1, Sme2.5_19662.1_g00001.1, Sme2.5_19730.1_g00002.1, Sme2.5_20073.1_g00001.1, Sme2.5_20165.1_g00002.1, Sme2.5_20198.1_g00001.1, Sme2.5_20268.1_g00002.1, Sme2.5_20464.1_g00001.1, Sme2.5_20639.1_g00001.1, Sme2.5_20668.1_g00001.1, Sme2.5_20681.1_g00001.1, Sme2.5_20949.1_g00001.1, Sme2.5_20949.1_g00002.1, Sme2.5_21000.1_g00001.1, Sme2.5_21048.1_g00001.1, Sme2.5_21175.1_g00001.1, Sme2.5_21511.1_g00001.1, Sme2.5_21554.1_g00001.1, Sme2.5_21654.1_g00001.1, Sme2.5_21782.1_g00001.1, Sme2.5_21825.1_g00001.1, Sme2.5_21825.1_g00002.1, Sme2.5_22075.1_g00001.1, Sme2.5_22153.1_g00001.1,
Sme2.5_22367.1_g00001.1, Sme2.5_22412.1_g00001.1, Sme2.5_22496.1_g00001.1, Sme2.5_22805.1_g00001.1, Sme2.5_22992.1_g00001.1, Sme2.5_23008.1_g00001.1, Sme2.5_23016.1_g00001.1, Sme2.5_23056.1_g00001.1, Sme2.5_23060.1_g00001.1, Sme2.5_23196.1_g00001.1, Sme2.5_23211.1_g00001.1, Sme2.5_23227.1_g00002.1, Sme2.5_23335.1_g00001.1, Sme2.5_23449.1_g00001.1, Sme2.5_23723.1_g00001.1, Sme2.5_23859.1_g00001.1, Sme2.5_23859.1_g00002.1, Sme2.5_23923.1_g00001.1, Sme2.5_24073.1_g00001.1, Sme2.5_24088.1_g00001.1, Sme2.5_24239.1_g00001.1, Sme2.5_24370.1_g00001.1, Sme2.5_24680.1_g00001.1, Sme2.5_24737.1_g00001.1, Sme2.5_24796.1_g00001.1,
Sme2.5_24834.1_g00001.1, Sme2.5_24847.1_g00002.1, Sme2.5_24961.1_g00001.1, Sme2.5_25065.1_g00001.1, Sme2.5_25065.1_g00002.1, Sme2.5_25082.1_g00001.1, Sme2.5_25268.1_g00001.1, Sme2.5_25718.1_g00002.1, Sme2.5_25824.1_g00001.1, Sme2.5_25958.1_g00001.1, Sme2.5_26253.1_g00001.1, Sme2.5_26529.1_g00001.1, Sme2.5_26878.1_g00001.1, Sme2.5_27320.1_g00001.1, Sme2.5_27733.1_g00001.1, Sme2.5_27926.1_g00001.1, Sme2.5_27945.1_g00001.1, Sme2.5_28045.1_g00001.1, Sme2.5_28307.1_g00001.1, Sme2.5_28578.1_g00001.1, Sme2.5_28973.1_g00001.1, Sme2.5_29189.1_g00001.1, Sme2.5_29362.1_g00001.1, Sme2.5_29466.1_g00001.1, Sme2.5_29617.1_g00001.1,
Sme2.5_29867.1_g00001.1, Sme2.5_29936.1_g00001.1, Sme2.5_29970.1_g00001.1, Sme2.5_30257.1_g00001.1, Sme2.5_30341.1_g00001.1, Sme2.5_30403.1_g00001.1, Sme2.5_30627.1_g00001.1, Sme2.5_30726.1_g00001.1, Sme2.5_30741.1_g00001.1, Sme2.5_30905.1_g00001.1, Sme2.5_31346.1_g00001.1, Sme2.5_31423.1_g00001.1, Sme2.5_31641.1_g00001.1, Sme2.5_31741.1_g00001.1, Sme2.5_31918.1_g00001.1, Sme2.5_32012.1_g00001.1, Sme2.5_32583.1_g00001.1, Sme2.5_32954.1_g00001.1, Sme2.5_33147.1_g00001.1, Sme2.5_33228.1_g00001.1, Sme2.5_33695.1_g00001.1
